Organism: Ostreococcus lucimarinus
Source: MapMan bin assignment (Mercator4 X4, Ensembl Plants 39)

Genes assigned to this bin (1):
- OSTLU_33378 (predicted protein)

MapMan bin: Protein modification > phosphorylation > AGC kinase superfamily > AGC-VII/NDR kinase
Identifier: 18.8.6.4
Parent bin: Protein modification > phosphorylation > AGC kinase superfamily
